Pyrimidine synthesis in Bacteroides cellulosilyticus ERR2221262
Subsystem of AGORA2 Bacteroides cellulosilyticus ERR2221262, a genome-scale metabolic model of Bacteroides cellulosilyticus ERR2221262, version 2.01. It holds 12 reactions and 19 genes.

- 2 ATP + L-glutamine + H2O + Bicarbonate -> 2 ADP + Carbamoyl phosphate + L-glutamate + 2 H+ + phosphate in the cytosol. Carbamoyl-Phosphate Synthase (Glutamine-Hydrolysing) (EC 6.3.5.5), encoded by (ERR2221262.contigs.RAST.CDS.4294 or ERR2221262.contigs.RAST.CDS.1685) and ERR2221262.contigs.RAST.CDS.4293. Rhea 18636; KEGG R00575; MetaNetX MNXR96485.
- L-aspartate + Carbamoyl phosphate -> N-Carbamoyl-L-aspartate + H+ + phosphate in the cytosol. aspartate carbamoyltransferase (EC 2.1.3.2), encoded by ERR2221262.contigs.RAST.CDS.4579 or ERR2221262.contigs.RAST.CDS.4580. Rhea 20016; KEGG R01397; MetaNetX MNXR96080.
- (S)-dihydroorotate + H2O <-> N-Carbamoyl-L-aspartate + H+ in the cytosol. Dihydroorotase (EC 3.5.2.3), encoded by ERR2221262.contigs.RAST.CDS.5402. Rhea 24299; KEGG R01993; MetaNetX MNXR97428.
- ATP + L-glutamine + H2O + UTP -> ADP + CTP + L-glutamate + 2 H+ + phosphate in the cytosol. CTP Synthase (Glutamine) (EC 6.3.4.2), encoded by ERR2221262.contigs.RAST.CDS.2183. Rhea 26429; KEGG R00573; MetaNetX MNXR96945.
- (S)-dihydroorotate + Ubiquinone-8 -> Orotate + Ubiquinol-8 in the cytosol. dihydoorotic acid dehydrogenase (quinone8) (EC 1.3.5.2), encoded by ERR2221262.contigs.RAST.CDS.4384 and ERR2221262.contigs.RAST.CDS.4385. MetaNetX MNXR68704.
- Orotate + 5-Phospho-alpha-D-ribose 1-diphosphate -> Orotidine 5-phosphate + Diphosphate in the cytosol. Orotidine-5-phosphate pyrophosphate phosphoribosyltransferase (EC 2.4.2.10), encoded by ERR2221262.contigs.RAST.CDS.5091. MetaNetX MNXR69599.
- H+ + Orotidine 5-phosphate -> CO2 + UMP in the cytosol. Orotidine-5-Phosphate Decarboxylase (EC 4.1.1.23), encoded by ERR2221262.contigs.RAST.CDS.2661. Rhea 11599; KEGG R00965; MetaNetX MNXR102190.
- (S)-dihydroorotate + Menaquinone 8 -> Menaquinol 8 + Orotate in the cytosol. dihydroorotic acid (menaquinone-8) (EC 1.3.5.2), encoded by ERR2221262.contigs.RAST.CDS.4384 and ERR2221262.contigs.RAST.CDS.4385. MetaNetX MNXR26702.
- ATP + Uridine -> ADP + H+ + UMP in the cytosol. Uridine Kinase (ATP:Uridine) (EC 2.7.1.213, 2.7.1.48), encoded by ERR2221262.contigs.RAST.CDS.5275 or ERR2221262.contigs.RAST.CDS.3534. KEGG R00964; MetaNetX MNXR105162.
- GTP + Uridine -> GDP + H+ + UMP in the cytosol. uridine kinase (GTP:Uridine) (EC 2.7.1.48), encoded by ERR2221262.contigs.RAST.CDS.5275 or ERR2221262.contigs.RAST.CDS.3534. KEGG R00968; MetaNetX MNXR105163.
- ITP(3-) + Uridine -> H+ + IDP(3-) + UMP in the cytosol. uridine kinase (ITP:Uridine) (EC 2.7.1.48), encoded by ERR2221262.contigs.RAST.CDS.5275 or ERR2221262.contigs.RAST.CDS.3534. KEGG R00970; MetaNetX MNXR105164.
- alpha-D-Ribose 5-phosphate + uracil <-> H2O + Pseudouridine 5-phosphate in the cytosol. yUMP synthetase (EC 4.2.1.70), encoded by (ERR2221262.contigs.RAST.CDS.3224 and ERR2221262.contigs.RAST.CDS.2625) or (ERR2221262.contigs.RAST.CDS.1689 and ERR2221262.contigs.RAST.CDS.1823 and unknown genes and ERR2221262.contigs.RAST.CDS.5057 and ERR2221262.contigs.RAST.CDS.1492). MetaNetX MNXR70083.